# TENT2
Organism: Homo sapiens
Evidence: text mining, prediction, high-throughput screens or automatic expansion of pathway diagrams; not curated as such by hand
Identifier: Q6PIY7
Protein name: Poly(A) RNA polymerase GLD2

Text-mined or predicted regulation:
Transcription factors without a cited paper, each regulates transcription of TENT2: CEBPA, EGR1, FOXA1, GATA3, HNF4A, MITF, TFAP2C [PAZAR, DoRothEA confidence D]; ETS1, SPI1 [JASPAR, PAZAR, DoRothEA confidence C]; NR2C2, ZBTB11, ZFX [ReMap, DoRothEA confidence D]
Phosphorylation at Ser473 by AKT1 [REACH; PMID 31057087]